Organism: Nocardioides luti. Proteins placed by automatic annotation (unreviewed entries).

Sub-pathway: (S)-dihydroorotate from bicarbonate
Step 1 of 3: carbamoyl-phosphate synthase (glutamine-hydrolyzing) (EC 6.3.5.5); carbamoyl-phosphate synthase (ammonia) (EC 6.3.4.16). Genes: carB (H5V45_19275, A0A7X0RJH5)
  hydrogencarbonate + L-glutamine + 2 ATP + H2O = carbamoyl phosphate + L-glutamate + 2 ADP + phosphate + 2 H(+) [RHEA:18633]
  hydrogencarbonate + NH4(+) + 2 ATP = carbamoyl phosphate + 2 ADP + phosphate + 2 H(+) [RHEA:18029]
Step 2 of 3: aspartate carbamoyltransferase (EC 2.1.3.2). Genes: pyrB (H5V45_19290, A0A7X0RJH6)
  carbamoyl phosphate + L-aspartate = N-carbamoyl-L-aspartate + phosphate + H(+) [RHEA:20013]
Step 3 of 3: dihydroorotase (EC 3.5.2.3). Genes: pyrC (H5V45_19285, A0A7X0RJV5)
  (S)-dihydroorotate + H2O = N-carbamoyl-L-aspartate + H(+) [RHEA:24296]

Sub-pathway: orotate from (S)-dihydroorotate (quinone route)
Step 1 of 1: dihydroorotate dehydrogenase (quinone) (EC 1.3.5.2). Genes: pyrD (H5V45_19270, A0A7X0VCG6)
  (S)-dihydroorotate + a quinone = orotate + a quinol [RHEA:30187]

Sub-pathway: UMP from orotate
Step 1 of 2: orotate phosphoribosyltransferase (EC 2.4.2.10). Genes: pyrE (H5V45_13660, A0A7X0RHD3)
  orotidine 5'-phosphate + diphosphate = orotate + 5-phospho-alpha-D-ribose 1-diphosphate [RHEA:10380]
Step 2 of 2: orotidine-5'-phosphate decarboxylase (EC 4.1.1.23). Genes: pyrF (H5V45_19255, A0A7X0VCW9)
  orotidine 5'-phosphate + H(+) = UMP + CO2 [RHEA:11596]

Not placed at a step:
Other members. Genes: H5V45_19260 (A0A7X0VDL9)

Pathway: UMP biosynthesis via de novo pathway (pyrimidine metabolism) in Nocardioides luti.
